MapMan bin: External stimuli response > gravity > sensing and signalling > transcription factor (SHR)
Species: Elaeis guineensis
Database: MapMan bin assignment (PLAZA 5.0)
Identifier: 26.3.1.4
Parent bin: External stimuli response > gravity > sensing and signalling

Genes assigned to this bin (4):
- p5.00_sc00047_p0024
- p5.00_sc00090_p0020
- p5.00_sc00034_p0126
- p5.00_sc00006_p0135
